Atxn10
Organism: Rattus norvegicus (translated from human by orthology)
Evidence: text mining, prediction, high-throughput screens or automatic expansion of pathway diagrams; not curated as such by hand
Identifier: A0A8I5ZUU4

Text-mined or predicted regulation:
Transcription factors without a cited paper, each regulates transcription of Atxn10: A0A8I5ZMQ8 [ARACNe-GTEx, PAZAR, DoRothEA confidence D]; A0A8I5ZMT2, Bach2, Elf3, Esrra, Fosl2, Hnf1b, Mef2a, Runx2, Rxra [ReMap, DoRothEA confidence D]; A6IHU9, E2f4, Egr1, Esr1, Foxa1, Gata2, Hnf4a, Mitf, Spi1, Tal1, Tfap2c, Zfp263 [PAZAR, DoRothEA confidence D]; Myc [RegNetwork, TRED, DoRothEA confidence D]